Pyruvate fermentation to lactate in Staphylococcus shinii

Class: Fermentation. Proteins placed by automatic annotation (unreviewed entries).

Sub-pathway: (S)-lactate from pyruvate
Step 1 of 1: L-lactate dehydrogenase (EC 1.1.1.27). Genes: ldh (BU112_11815, A0A418ICZ7)
  (S)-lactate + NAD(+) = pyruvate + NADH + H(+) [RHEA:23444]
